Glycosylglycerides biosynthesis in Sorghum bicolor

Organism: Sorghum bicolor. PlantSEED functional roles with their genes and reactions; genes were assigned by protein similarity to curated Arabidopsis enzymes.

UDP-sulfoquinovose synthase (EC 3.13.1.1)
  genes: Sobic.009G123300
  H2O + UDP-6-sulfoquinovose => UDP-glucose + Sulfite
Omega-6 fatty acid desaturase (EC 1.14.19.-)
  genes: Sobic.004G260600, Sobic.004G260800, Sobic.007G140800
  O2 + Donor-H2 + Oleoyl-groups <=> 2 H2O + Acceptor + Linoleoyl-groups
  1-(9Z-octadecenoyl)-2-(7Z,10Z-hexadecadienoyl)-3-O-beta-D-galactosyl-sn-glycerol <=> 2 H+ + 1-(9Z,12Z-octadecadienoyl)-2-(7Z,10Z-hexadecadienoyl)-3-O-beta-D-galactosyl-sn-glycerol
  1-(9Z,12Z,15Z-octadecatrienoyl)-2-(7Z-hexadecenoyl)-3-O-beta-D-galactosyl-sn-glycerol <=> 2 H+ + 1-(9Z,12Z,15Z-octadecatrienoyl)-2-(7Z,10Z-hexadecadienoyl)-3-O-beta-D-galactosyl-sn-glycerol
  1-(9Z-octadecenoyl)-2-(7Z,10Z,13Z-hexadecatrienoyl)-3-O-beta-D-galactosyl-sn-glycerol <=> 2 H+ + 1-(9Z,12Z-octadecadienoyl)-2-(7Z,10Z,13Z-hexadecatrienoyl)-3-O-beta-D-galactosyl-sn-glycerol
  1-18:1-2-16:0-digalactosyldiacylglycerol <=> 2 H+ + 1-18:2-2-16:0-digalactosyldiacylglycerol
  1-(9Z-octadecenoyl)-2-(7Z-hexadecenoyl)-3-O-beta-D-galactosyl-sn-glycerol, <=> 2 H+ + 1-(9Z,12Z-octadecadienoyl)-2-(7Z-hexadecenoyl)-3-O-beta-D-galactosyl-sn-glycerol
  1-(9Z-octadecenoyl)-2-(7Z-hexadecenoyl)-3-O-beta-D-galactosyl-sn-glycerol, <=> 2 H+ + 1-(9Z-octadecenoyl)-2-(7Z,10Z-hexadecadienoyl)-3-O-beta-D-galactosyl-sn-glycerol
  1-(9Z-octadecenoyl)-2-(3E-hexadecenoyl)-sn-glycero-3-phospho-(1'-sn-glycerol) <=> 2 H+ + 1-(9Z,12Z-octadecadienoyl)-2-(3E-hexadecenoyl)-sn-glycero-3-phospho-(1'-sn-glycerol)
  1-(9Z,12Z-octadecadienoyl)-2-(7Z-hexadecenoyl)-3-O-beta-D-galactosyl-sn-glycerol <=> 2 H+ + 1-(9Z,12Z-octadecadienoyl)-2-(7Z,10Z-hexadecadienoyl)-3-O-beta-D-galactosyl-sn-glycerol
  1-(9Z-octadecenoyl)-2-hexadecanoyl-3-O-beta-D-galactosyl-sn-glycerol <=> 2 H+ + 1-(9Z,12Z-octadecadienoyl)-2-hexadecanoyl-3-O-beta-D-galactosyl-sn-glycerol
  1-18:1-2-16:0-phosphatidylglycerol <=> 2 H+ + 1-(9Z,12Z-octadecadienoyl)-2-hexadecanoyl-sn-glycero-3-phospho-(1'-sn-glycerol)
Omega-3 fatty acid desaturase (EC 1.14.19.-)
  genes: Sobic.001G407600, Sobic.002G430100, Sobic.005G002700, Sobic.005G002800, Sobic.008G002800, Sobic.008G003200
  1,2-(9Z,12Z-octadecadienoyl)-3-O-beta-D-galactosyl-sn-glycerol <=> 2 H+ + 1-(9Z,12Z-octadecadienoyl)-2-(9Z,12Z,15Z-octadecatrienoyl)-3-O-beta-D-galactosyl-sn-glycerol
  1-16:0-2-18:2-digalactosyldiacylglycerol <=> 2 H+ + 1-16:0-2-18:3-digalactosyldiacylglycerol
  1-(9Z,12Z-octadecadienoyl)-2-hexadecanoyl-3-O-beta-D-galactosyl-sn-glycerol <=> 2 H+ + 1-(9Z,12Z,15Z-octadecatrienoyl)-2-hexadecanoyl-3-O-beta-D-galactosyl-sn-glycerol
  1-(9Z,12Z-octadecadienoyl)-2-(7Z,10Z-hexadecadienoyl)-3-O-beta-D-galactosyl-sn-glycerol <=> 2 H+ + 1-(9Z,12Z,15Z-octadecatrienoyl)-2-(7Z,10Z-hexadecadienoyl)-3-O-beta-D-galactosyl-sn-glycerol
  1-(9Z,12Z-octadecadienoyl)-2-(9Z,12Z,15Z-octadecatrienoyl)-3-O-beta-D-galactosyl-sn-glycerol <=> 2 H+ + 1,2-(9Z,12Z,15Z-octadecatrienoyl)-3-O-beta-D-galactosyl-sn-glycerol
  1-18:2-2-16:0-digalactosyldiacylglycerol <=> 2 H+ + 1-18:3-2-16:0-digalactosyldiacylglycerol
  1-(9Z,12Z-octadecenoyl)-2-(9Z,12Z,15Z-octadecatrienoyl)-3-O-[alpha-D-galactosyl-(1->6)-O-beta-D-galactosyl]-sn-glycerol <=> 2 H+ + 1,2-(9Z,12Z,15Z-octadecatrienoyl)-3-O-[alpha-D-galactosyl-(1->6)-O-beta-D-galactosyl]-sn-glycerol
  1,2-(9Z,12Z-octadecadienoyl)-3-O-[alpha-D-galactosyl-(1->6)-O-beta-D-galactosyl]-sn-glycerol <=> 2 H+ + 1-18:3-2-18:2-digalactosyldiacylglycerol
  1-(9Z,12Z-octadecadienoyl)-2-(7Z-hexadecenoyl)-3-O-beta-D-galactosyl-sn-glycerol <=> 2 H+ + 1-(9Z,12Z,15Z-octadecatrienoyl)-2-(7Z-hexadecenoyl)-3-O-beta-D-galactosyl-sn-glycerol
  1,2-(9Z,12Z-octadecadienoyl)-3-O-[alpha-D-galactosyl-(1->6)-O-beta-D-galactosyl]-sn-glycerol <=> 2 H+ + 1-(9Z,12Z-octadecenoyl)-2-(9Z,12Z,15Z-octadecatrienoyl)-3-O-[alpha-D-galactosyl-(1->6)-O-beta-D-galactosyl]-sn-glycerol
  1-(9Z,12Z-octadecadienoyl)-2-(7Z,10Z-hexadecadienoyl)-3-O-beta-D-galactosyl-sn-glycerol <=> 2 H+ + 1-(9Z,12Z-octadecadienoyl)-2-(7Z,10Z,13Z-hexadecatrienoyl)-3-O-beta-D-galactosyl-sn-glycerol
  1-(9Z,12Z-octadecadienoyl)-2-hexadecanoyl-sn-glycero-3-phospho-(1'-sn-glycerol) <=> 2 H+ + 1-(9Z,12Z,15Z-octadecatrienoyl)-2-hexadecanoyl-sn-glycero-3-phospho-(1'-sn-glycerol)
  1-(9Z,12Z,15Z-octadecatrienoyl)-2-(7Z,10Z-hexadecadienoyl)-3-O-beta-D-galactosyl-sn-glycerol <=> 2 H+ + 1-(9Z,12Z,15Z-octadecatrienoyl)-2-(7Z,10Z,13Z-hexadecatrienoyl)-3-O-beta-D-galactosyl-sn-glycerol
  1-(9Z,12Z-octadecadienoyl)-2-(3E-hexadecenoyl)-sn-glycero-3-phospho-(1'-sn-glycerol) <=> 2 H+ + 1-(9Z,12Z,15Z-octadecatrienoyl)-2-(3E-hexadecenoyl)-sn-glycero-3-phospho-(1'-sn-glycerol)
  1,2-(9Z,12Z-octadecadienoyl)-3-O-beta-D-galactosyl-sn-glycerol <=> 2 H+ + 1-18:3-2-18:2-monogalactosyldiacylglycerol
  1-18:3-2-18:2-monogalactosyldiacylglycerol <=> 2 H+ + 1,2-(9Z,12Z,15Z-octadecatrienoyl)-3-O-beta-D-galactosyl-sn-glycerol
  1-(9Z-octadecenoyl)-2-(7Z,10Z-hexadecadienoyl)-3-O-beta-D-galactosyl-sn-glycerol <=> 2 H+ + 1-(9Z-octadecenoyl)-2-(7Z,10Z,13Z-hexadecatrienoyl)-3-O-beta-D-galactosyl-sn-glycerol
  1-18:3-2-18:2-digalactosyldiacylglycerol <=> 2 H+ + 1,2-(9Z,12Z,15Z-octadecatrienoyl)-3-O-[alpha-D-galactosyl-(1->6)-O-beta-D-galactosyl]-sn-glycerol
  1-(9Z,12Z-octadecadienoyl)-2-(7Z,10Z,13Z-hexadecatrienoyl)-3-O-beta-D-galactosyl-sn-glycerol <=> 2 H+ + 1-(9Z,12Z,15Z-octadecatrienoyl)-2-(7Z,10Z,13Z-hexadecatrienoyl)-3-O-beta-D-galactosyl-sn-glycerol
Digalactosyldiacylglycerol synthase (EC 2.4.1.241)
  genes: Sobic.001G424600, Sobic.001G456300, Sobic.004G169000, Sobic.005G045000, Sobic.006G075100
  1-(9Z,12Z-octadecadienoyl)-2-hexadecanoyl-3-O-beta-D-galactosyl-sn-glycerol + UDP-D-galactopyranose <=> UDP + H+ + 1-18:2-2-16:0-digalactosyldiacylglycerol
  1-(9Z-octadecenoyl)-2-hexadecanoyl-3-O-beta-D-galactosyl-sn-glycerol + UDP-D-galactopyranose <=> UDP + H+ + 1-18:1-2-16:0-digalactosyldiacylglycerol
  1-(9Z,12Z,15Z-octadecatrienoyl)-2-hexadecanoyl-3-O-beta-D-galactosyl-sn-glycerol + UDP-D-galactopyranose <=> UDP + H+ + 1-18:3-2-16:0-digalactosyldiacylglycerol
Monogalactosyldiacylglycerol synthase (EC 2.4.1.46)
  genes: Sobic.002G206200, Sobic.004G334000, Sobic.007G211900
  UDP-galactose + 1,2-Diacyl-sn-glycerol <=> UDP + H+ + D-Galactosyl-12-diacyl-glycerols
UDP-sulfoquinovose:DAG sulfoquinovosyltransferase (EC 2.4.1.-)
  genes: Sobic.001G427300, Sobic.002G000600, Sobic.003G076900
  UDP-6-sulfoquinovose + 1,2-Diacyl-sn-glycerol <=> UDP + H+ + SULFOQUINOVOSYLDIACYLGLYCEROL

Class: Lipids

MetaCyc pathways covered: galactolipid biosynthesis I; glycolipid desaturation; sulfoquinovosyl diacylglycerol biosynthesis